Murein Biosynthesis in Paraglaciecola arctica BSs20135
Subsystem of EMBL GEMs Paraglaciecola arctica BSs20135, a genome-scale metabolic model of Paraglaciecola arctica BSs20135. It holds 11 reactions and 6 genes.
The model file names no subsystems; reactions are grouped by the subsystem or pathway that their identifiers have in BiGG, VMH, KEGG or MetaCyc, so a group may be only a fragment of its pathway.

1. Murein D,D-carboxypeptidase (murein5p3p) (periplasm) (MDDCP5pp), EC 3.4.16.4
   H2O + Two linked disacharide pentapeptide and tripeptide murein units (uncrosslinked, middle of chain) → D-Alanine + Two linked disacharide tetrapeptide and tripeptide murein units (uncrosslinked, middle of chain)  (periplasm)
   Genes: WP_081587501.1

2. Murein polymerizing transglycosylase (MPTG)
   2 Undecaprenyl-diphospho-N-acetylmuramoyl-(N-acetylglucosamine)-L-ala-D-glu-meso-2,6-diaminopimeloyl-D-ala-D-ala [cytosol] → 2 H+ [cytosol] + 2 Undecaprenyl diphosphate [cytosol] + Two linked disacharide pentapeptide murein units (uncrosslinked, middle of chain) [periplasm]
   Genes: WP_007622545.1 or WP_007622743.1 or (WP_007618343.1 and WP_007622545.1) or (WP_007618343.1 and WP_007622743.1)

3. Murein crosslinking transpeptidase 1A:(A2pm->D-ala) (periplasm) (MCTP1App)
   Two linked disacharide pentapeptide murein units (uncrosslinked, middle of chain) → D-Alanine + Two disacharide linked murein units, pentapeptide crosslinked tetrapeptide (A2pm->D-ala) (middle of chain)  (periplasm)
   Genes: WP_007622545.1 or WP_007622743.1 or WP_007624365.1 or WP_039988821.1

4. Murein D,D-carboxypeptidase (murein5px4p) (periplasm) (MDDCP1pp), EC 3.4.16.4
   H2O + Two disacharide linked murein units, pentapeptide crosslinked tetrapeptide (A2pm->D-ala) (middle of chain) → D-Alanine + Two disacharide linked murein units, tetrapeptide corsslinked tetrapeptide (A2pm->D-ala) (middle of chain)  (periplasm)
   Genes: WP_081587501.1

5. Murein crosslinking transpeptidase 1B:(A2pm->A2pm) (periplasm) (MCTP1Bpp)
   Two linked disacharide pentapeptide murein units (uncrosslinked, middle of chain) → D-Alanyl-D-alanine + Two disacharide linked murein units, pentapeptide corsslinked tripeptide (A2pm->A2pm) (middle of chain)  (periplasm)
   Genes: WP_007622545.1 or WP_007622743.1

6. Murein L,D-carboxypeptidase (murein5px3p) (periplasm) (MLDCP3App), EC 3.4.17.13
   H2O + Two disacharide linked murein units, pentapeptide corsslinked tripeptide (A2pm->A2pm) (middle of chain) → D-Alanyl-D-alanine + Two disacharide linked murein units, tripeptide crosslinked tripeptide (A2pm->A2pm) (middle of chain)  (periplasm)

7. Murein D,D-carboxypeptidase (murein5p5p) (periplasm) (MDDCP3pp), EC 3.4.16.4
   H2O + Two linked disacharide pentapeptide murein units (uncrosslinked, middle of chain) → D-Alanine + Two linked disacharide pentapeptide and tetrapeptide murein units (uncrosslinked, middle of chain)  (periplasm)
   Genes: WP_081587501.1

8. Murein D,D-carboxypeptidase (murein5p4p) (periplasm) (MDDCP4pp), EC 3.4.16.4
   H2O + Two linked disacharide pentapeptide and tetrapeptide murein units (uncrosslinked, middle of chain) → D-Alanine + Two linked disacharide tetrapeptide murein units (uncrosslinked, middle of chain)  (periplasm)
   Genes: WP_081587501.1

9. Murein polymerizing transglycosylase 2 (three linked units) (MPTG2)
   Undecaprenyl-diphospho-N-acetylmuramoyl-(N-acetylglucosamine)-L-ala-D-glu-meso-2,6-diaminopimeloyl-D-ala-D-ala [cytosol] + Two linked disacharide pentapeptide murein units (uncrosslinked, middle of chain) [periplasm] → H+ [cytosol] + Undecaprenyl diphosphate [cytosol] + Three linked disacharide pentapeptide murein units (uncrosslinked, middle of chain) [periplasm]
   Genes: WP_007622545.1 or WP_007622743.1 or (WP_007618343.1 and WP_007622545.1) or (WP_007618343.1 and WP_007622743.1)

10. Murein crosslinking transpeptidase 1A:(A2pm->D-ala) (periplasm) (MCTP2App)
   Three linked disacharide pentapeptide murein units (uncrosslinked, middle of chain) → 2 D-Alanine + Three disacharide linked murein units (pentapeptide crosslinked tetrapeptide (A2pm->D-ala) tetrapeptide corsslinked tetrapeptide (A2pm->D-ala)) (middle of chain)  (periplasm)
   Genes: WP_007622545.1 or WP_007622743.1 or WP_007624365.1 or WP_039988821.1

11. Murein D,D-carboxypeptidase (murein5px4px4p) (periplasm) (MDDCP2pp), EC 3.4.16.4
   H2O + Three disacharide linked murein units (pentapeptide crosslinked tetrapeptide (A2pm->D-ala) tetrapeptide corsslinked tetrapeptide (A2pm->D-ala)) (middle of chain) → D-Alanine + Three disacharide linked murein units (tetrapeptide crosslinked tetrapeptide (A2pm->D-ala) & tetrapeptide corsslinked tetrapeptide (A2pm->D-ala)) (middle of chain)  (periplasm)
   Genes: WP_081587501.1